Pathway: Cytoskeleton in muscle cells - Spodoptera litura (tobacco cutworm)
KEGG pathway sliu04820
Organism: Spodoptera litura (tobacco cutworm) (Eukaryotes > Animals > Insects > Lepidoptera)
The steps and any description are KEGG's general ones. This genome's genes are matched to them by orthology.
Class: Cellular Processes > Cell motility

Genes:
  111354095: collagen alpha-1(I) chain-like isoform X1 [K19721]
  Tsp (111363502): cartilage oligomeric matrix protein [K04659]
  111355330: fibrillin-1-like isoform X1 [K23342]
  CPR146 (111349627): uncharacterized PE-PGRS family protein PE_PGRS54-like isoform X1 [K06237]
  Col4a1 (111361789): collagen alpha-1(IV) chain [K06237]
  vkg (111361790): collagen alpha-1(IV) chain-like [K06237]
  LOC111362642 (111362642): fibulin-1-like isoform X1 [K17307]
  LOC111363228 (111363228): fibrillin-1-like [K17307]
  LOC111364417 (111364417): fibrillin-1-like isoform X1 [K17307]
  Ldlr (111348230): nidogen-1 [K06826]
  Sdc (111353195): syndecan isoform X1 [K16336]
  111352958: agrin-like isoform X1 [K06254]
  wb (111352282): laminin subunit alpha-1 [K05637]
  mew (111364979): integrin alpha-PS1 isoform X1 [K06583]
  LOC111352153 (111352153): integrin alpha-9-like [K06585]
  mys (111351672): integrin beta-PS [K05719]
  rhea (111349782): talin-1 isoform X1 [K06271]
  111363981: talin-2-like [K06271]
  Vinc (111362223): LOW QUALITY PROTEIN: vinculin-like [K05700]
  111363999: vinculin-like [K05700]
  111359754: actin, cytoplasmic A3a [K05692]
  111359844: actin-5C [K05692]
  A1 (111364589): actin, muscle [K05692]
  A2 (111365020): actin, muscle-type A2 [K05692]
  Dg (111354282): dystroglycan isoform X1 [K06265]
  Scgalpha (111357238): uncharacterized protein LOC111357238 isoform X1 [K27061]
  Scgbeta (111351522): uncharacterized protein LOC111351522 [K12566]
  111358503: delta-sarcoglycan-like [K12563]
  111358513: delta-sarcoglycan-like [K12563]
  Syn1 (111348324): beta-1-syntrophin [K24064]
  Atpalpha (111350557): sodium/potassium-transporting ATPase subunit alpha isoform X1 [K01539; EC 7.2.2.13]
  111359764: sodium/potassium-transporting ATPase subunit alpha-like [K01539; EC 7.2.2.13]
  111362360: sodium/potassium-transporting ATPase subunit alpha-like [K01539; EC 7.2.2.13]
  111352514: sodium/potassium-transporting ATPase subunit beta-2-like [K01540]
  111352547: sodium/potassium-transporting ATPase subunit beta-2-like [K01540]
  nrv3 (111352567): sodium/potassium-transporting ATPase subunit beta-2-like [K01540]
  111352647: sodium/potassium-transporting ATPase subunit beta-2-like [K01540]
  111352654: sodium/potassium-transporting ATPase subunit beta-1-like [K01540]
  111352759: sodium/potassium-transporting ATPase subunit beta-2-like [K01540]
  111356329: sodium/potassium-transporting ATPase subunit beta-2-like [K01540]
  alpha-Spec (111353438): spectrin alpha chain isoform X1 [K06114]
  kst (111351211): spectrin beta chain [K06115]
  beta-Spec (111356427): spectrin beta chain isoform X1 [K06115]
  111358490: muscle LIM protein Mlp84B isoform X1 [K09377]
  Mhc (111365021): myosin heavy chain, muscle isoform X1 [K17751]
  zip (111359287): myosin heavy chain, non-muscle isoform X1 [K10352]
  TpnT (111358567): troponin T, skeletal muscle isoform X1 [K12046]
  wupA (111358238): troponin I isoform X1 [K12044]
  Tm1 (111354959): tropomyosin-1, isoforms 33/34 isoform X1 [K10373]
  Tm2 (111355054): tropomyosin-1 [K10373]
  Kettin (111362640): titin [K12567; EC 2.7.11.1]
  cpa (111348403): F-actin-capping protein subunit alpha [K10364]
  cpb (111354010): F-actin-capping protein subunit beta [K10365]
  Zasp52 (111349222): PDZ and LIM domain protein Zasp isoform X1 [K19867]
  tmod (111355375): tropomodulin-1 isoform X1 [K10370]
  Frl (111348022): formin-like protein CG32138 isoform X1 [K23957]
  form3 (111348693): inverted formin-2 [K23958]
  DAAM (111356368): disheveled-associated activator of morphogenesis 1 isoform X1 [K04512]
  dia (111354715): protein diaphanous-like [K05745]
  capu (111348159): uncharacterized protein LOC111348159 isoform X1 [K02184]
  Eno (111347932): enolase isoform X1 [K01689; EC 4.2.1.11]
  111361046: enolase-like [K01689; EC 4.2.1.11]
  111364422: ankyrin-2-like isoform X1 [K09255]
  111364468: uncharacterized protein LOC111364468 isoform X1 [K09255]
  111350230: AMP deaminase 2-like [K01490; EC 3.5.4.6]
  111350342: AMP deaminase 2-like isoform X1 [K01490; EC 3.5.4.6]
  Msp300 (111348402): LOW QUALITY PROTEIN: uncharacterized protein LOC111348402 [K19326]
  Tmem43 (111357233): transmembrane protein 43 homolog isoform X1 [K27488]
  LBR (111357362): delta(14)-sterol reductase [K19532; EC 1.3.1.70]
  111353585: lamin-C-like [K07611]
